# Burkholderia gladioli Lv-StA

Carbohydrate-active enzymes of this genome, by CAZy family (locus or protein name [GenBank protein]).
Taxonomy ID: 28095
Lineage: cellular organisms; Bacteria; Pseudomonadati; Pseudomonadota; Betaproteobacteria; Burkholderiales; Burkholderiaceae; Burkholderia
Glycoside Hydrolases (GH) in 69 proteins; GlycosylTransferases (GT) in 80 proteins; Polysaccharide Lyases (PL) in 4 proteins; Carbohydrate Esterases (CE) in 7 proteins; Auxiliary Activitys (AA) in 1 proteins; Carbohydrate-Binding Modules (CBM) in 17 proteins

GH2 (1): DX980_26775 [WAG22831.1]
GH2+CBM32+CBM32+CBM32+GH64 (1): DX980_12260 [WAG19943.1]
GH3 (2): DX980_16815 [WAG20757.1]; DX980_26010 [WAG22700.1]
GH5 (1): DX980_29120 [WAG23259.1]
GH8 (1): DX980_27335 [WAG22931.1]
GH12 (1): DX980_22390 [WAG22029.1]
GH13 (3): DX980_33255 (TreY) [WAG23984.1]; DX980_33280 (TreS) [WAG23988.1]; DX980_33265 (TreZ) [WAG24849.1]
GH15 (1): DX980_07080 [WAG19020.1]
GH18 (2): DX980_32185 [WAG23805.1]; DX980_36695 [WAG24609.1]
GH18+CBM73+CBM5 (1): DX980_34130 [WAG24138.1]
GH20 (2): DX980_31535 (fragment) [WAG23687.1]; DX980_15620 [WAG20547.1]
GH23 (7): DX980_20240 [WAG21375.1]; DX980_06265 [WAG21478.1]; DX980_28585 [WAG24784.1]; DX980_15775 [WAG20571.1]; DX980_34140 [WAG24865.1]; DX980_10755 [WAG19674.1]; DX980_32870 [WAG23928.1]
GH23+CBM50+CBM50 (1): DX980_17975 [WAG20959.1]
GH24 (2): DX980_16040 [WAG20621.1]; DX980_20265 [WAG21379.1]
GH27+CBM13 (1): DX980_02465 [WAG18205.1]
GH27+CBM35+CBM35 (1): DX980_24920 [WAG22497.1]
GH35 (1): DX980_02500 [WAG18211.1]
GH37 (1): DX980_24490 [WAG24718.1]
GH39 (1): DX980_21515 [WAG21869.1]
GH42 (1): DX980_31755 [WAG23727.1]
GH54 (1): DX980_03045 [WAG18309.1]
GH55 (1): DX980_29040 [WAG23244.1]
GH64 (1): DX980_36610 [WAG24594.1]
GH73 (1): DX980_10680 (FlgJ) [WAG19662.1]
GH73+CBM50 (1): DX980_33605 [WAG24043.1]
GH77 (1): DX980_33260 (MalQ) [WAG23985.1]
GH87 (1): DX980_21725 (fragment) [WAG21906.1]
GH92 (3): DX980_26005 [WAG22699.1]; DX980_26770 [WAG22830.1]; DX980_25835 [WAG22668.1]
GH95 (1): DX980_28510 [WAG23144.1]
GH102 (1): DX980_13875 [WAG20232.1]
GH103 (1): DX980_16375 (MltB) [WAG20679.1]
GH108 (1): DX980_01485 [WAG18031.1]
GH114 (1): DX980_29080 [WAG23251.1]
GH135 (1): DX980_31005 [WAG23593.1]
GH166+CE21 (1): DX980_36260 [WAG24893.1]
GH176 (1): DX980_24575 [WAG22437.1]
GH195+CBM92 (1): DX980_30720 [WAG23547.1]
GHnc (9): DX980_33905 [WAG24096.1]; DX980_20790 [WAG21736.1]; DX980_31790 [WAG23733.1]; DX980_11720 [WAG19843.1]; DX980_20865 [WAG21751.1]; DX980_15830 [WAG20582.1]; DX980_20395 [WAG21662.1]; DX980_12615 [WAG20005.1]; DX980_04065 (MltG) [WAG18496.1]
GHnc+GH13 (1): DX980_33285 [WAG24850.1]
GT1 (2): DX980_02025 [WAG18126.1]; DX980_32155 [WAG23800.1]
GT2 (17): DX980_15540 [WAG20531.1]; DX980_07005 [WAG19007.1]; DX980_13715 [WAG20202.1]; DX980_23720 [WAG22281.1]; DX980_28175 [WAG23084.1]; DX980_19035 [WAG21156.1]; DX980_07010 [WAG19008.1]; DX980_28815 [WAG23201.1]; DX980_27860 [WAG23028.1]; DX980_22890 [WAG22125.1]; DX980_27325 [WAG22929.1]; DX980_03880 [WAG18462.1]; DX980_21445 [WAG21856.1]; DX980_21430 [WAG21853.1]; DX980_28180 [WAG24778.1]; DX980_17455 [WAG20866.1]; DX980_32165 [WAG23801.1]
GT2+GT4 (2): DX980_15490 (fragment) [WAG20522.1]; DX980_15470 [WAG20518.1]
GT4 (20): DX980_14995 [WAG21592.1]; DX980_15495 [WAG20523.1]; DX980_15475 [WAG20519.1]; DX980_14980 [WAG21591.1]; DX980_04025 [WAG18490.1]; DX980_23700 [WAG22277.1]; DX980_21500 [WAG21866.1]; DX980_06770 [WAG18965.1]; DX980_30635 [WAG23530.1]; DX980_21480 [WAG21862.1]; DX980_16950 [WAG20775.1]; DX980_15015 [WAG20435.1]; DX980_12440 [WAG19975.1]; DX980_32340 [WAG23833.1]; DX980_14990 [WAG20431.1]; DX980_15535 [WAG20530.1]; DX980_15020 [WAG20436.1]; DX980_15505 [WAG20525.1]; DX980_36285 [WAG24533.1]; DX980_23705 [WAG22278.1]
GT4+GT4 (1): DX980_21945 [WAG21947.1]
GT4+GT4+GT4 (1): DX980_15445 [WAG20513.1]
GT5 (1): DX980_02415 [WAG18196.1]
GT9 (3): DX980_07020 [WAG19010.1]; DX980_15555 (WaaC) [WAG20534.1]; DX980_08620 (WaaF) [WAG21509.1]
GT17 (1): DX980_13720 [WAG20203.1]
GT19 (1): DX980_04870 [WAG18640.1]
GT20 (4): DX980_22925 (OtsA) [WAG22132.1]; DX980_16940 (OtsA) [WAG21615.1]; DX980_24145 (OtsA) [WAG22363.1]; DX980_07400 (OtsA) [WAG19074.1]
GT21 (2): DX980_17000 [WAG20785.1]; DX980_21695 [WAG24692.1]
GT28 (2): DX980_14005 (MurG) [WAG20251.1]; DX980_26970 [WAG22866.1]
GT30 (1): DX980_15565 [WAG20536.1]
GT41 (2): DX980_34220 [WAG24153.1]; DX980_12395 [WAG19966.1]
GT51 (6): DX980_28055 [WAG24775.1]; DX980_04360 [WAG18547.1]; DX980_35935 (PbpC) [WAG24465.1]; DX980_13195 [WAG21573.1]; DX980_33240 [WAG23981.1]; DX980_14280 (MtgA) [WAG20301.1]
GT83 (1): DX980_03865 [WAG18459.1]
GT104 (1): DX980_16830 (EarP) [WAG20760.1]
GT107+GT107 (1): DX980_14975 [WAG20429.1]
GT112 (1): DX980_35190 [WAG24329.1]
GT119 (2): DX980_14000 (FtsW) [WAG20250.1]; DX980_11155 [WAG19744.1]
GT121 (2): DX980_13725 [WAG20204.1]; DX980_07015 [WAG19009.1]
GT140 (1): DX980_07345 [WAG19066.1]
GTnc (3): DX980_23715 [WAG22280.1]; DX980_15000 [WAG20432.1]; DX980_30355 [WAG23480.1]
PL7 (4): DX980_31480 [WAG23676.1]; DX980_25975 [WAG22693.1]; DX980_03155 [WAG18329.1]; DX980_31015 [WAG23595.1]
CE4 (2): DX980_23355 [WAG22214.1]; DX980_04435 (PuuE) [WAG18560.1]
CE9 (2): DX980_09610 (NagA) [WAG21528.1]; DX980_04550 [WAG18583.1]
CE11 (2): DX980_14045 [WAG20258.1]; DX980_15060 [WAG20443.1]
AA10 (1): DX980_09345 [WAG19423.1]
CBM5+GH46 (1): DX980_33395 [WAG24008.1]
CBM12+GH18 (1): DX980_21730 [WAG21907.1]
CBM12+GH19 (1): DX980_36400 [WAG24553.1]
CBM48+GH13 (3): DX980_33270 (GlgX) [WAG23986.1]; DX980_33275 [WAG23987.1]; DX980_26250 (GlgX) [WAG24743.1]
CBM50 (3): DX980_22170 [WAG21991.1]; DX980_18640 [WAG21083.1]; DX980_03715 [WAG18432.1]